A KEGG organism pathway
Organism: Vibrio alginolyticus (Prokaryotes > Bacteria > other Gammaproteobacteria > Vibrio)
Projected from a reference pathway through KEGG orthologs, so not all of it need apply to this organism.

Reactions
- Chorismate <=> Isochorismate (R01717, EC 5.4.4.2). Catalysed by isochorismate synthase: N646_0825; menaquinone-specific isochorismate synthase: N646_0001.
- Isochorismate => (2S,3S)-2,3-Dihydro-2,3-dihydroxybenzoate. Isochorismate + H2O <=> (2S,3S)-2,3-Dihydro-2,3-dihydroxybenzoate + Pyruvate (R03037, EC 3.3.2.1). Catalysed by bifunctional isochorismate lyase / aryl carrier protein: N646_0827.
- (2S,3S)-2,3-Dihydro-2,3-dihydroxybenzoate => 2,3-Dihydroxybenzoate. (2S,3S)-2,3-Dihydro-2,3-dihydroxybenzoate + NAD+ <=> 2,3-Dihydroxybenzoate + NADH + H+ (R01505, EC 1.3.1.28). Catalysed by 2,3-dihydro-2,3-dihydroxybenzoate dehydrogenase: N646_0824.
- 2,3-Dihydroxybenzoate => Enterochelin. 6 ATP + 3 2,3-Dihydroxybenzoate + 3 L-Serine <=> Enterochelin + 6 AMP + 6 Diphosphate (R07644, EC 6.3.2.14). Catalysed by bifunctional isochorismate lyase / aryl carrier protein: N646_0827; enterobactin synthetase component D / holo-[acyl-carrier protein] synthase: N646_0821; 2,3-dihydroxybenzoate---[aryl-carrier protein] ligase: N646_0826.

This pathway is Biosynthesis of siderophore group nonribosomal peptides - Vibrio alginolyticus.
KEGG pathway vag01053
Class: Metabolism > Metabolism of terpenoids and polyketides
